DTDP-L-rhamnose biosynthesis in Phytopseudomonas punonensis

Class: Carbohydrate biosynthesis. Proteins placed by automatic annotation (unreviewed entries).

Member: dTDP-4-dehydrorhamnose 3,5-epimerase (EC 5.1.3.13). Genes: SAMN05216288_4223 (A0A1M7L5T9)
  dTDP-4-dehydro-6-deoxy-alpha-D-glucose = dTDP-4-dehydro-beta-L-rhamnose [RHEA:16969]
Member: dTDP-4-dehydrorhamnose reductase (EC 1.1.1.133). Genes: SAMN05216288_4224 (A0A1M7L793), SAMN05216288_4443 (A0A1M7M3S3), SAMN05216288_0037 (A0A1M7MPL9)
  dTDP-beta-L-rhamnose + NADP(+) = dTDP-4-dehydro-beta-L-rhamnose + NADPH + H(+) [RHEA:21796]
